AMP biosynthesis via salvage pathway in Hoylesella saccharolytica F0055

Class: Purine metabolism. Proteins placed by automatic annotation (unreviewed entries).

Sub-pathway: AMP from ADP
Step 1 of 1: adenylate kinase (EC 2.7.4.3). Genes: adk (HMPREF9151_02604, L1MY60)
  AMP + ATP = 2 ADP [RHEA:12973]

Sub-pathway: AMP from adenine
Step 1 of 1: adenine phosphoribosyltransferase (EC 2.4.2.7). Genes: apt (HMPREF9151_02449, L1MZ60)
  AMP + diphosphate = 5-phospho-alpha-D-ribose 1-diphosphate + adenine [RHEA:16609]
